MapMan bin: Multi-process regulation > calcium-dependent signalling > CBL-CIPK calcium sensor and kinase complex > CBL-dependent protein kinase (CIPK)
Species: Arabidopsis thaliana
Database: MapMan bin assignment (MapMan store resource 532)
Identifier: 27.8.6.2
Parent bin: Multi-process regulation > calcium-dependent signalling > CBL-CIPK calcium sensor and kinase complex

Genes assigned to this bin (27):
AT5G21222, CIPK1, CIPK12, CIPK13, CIPK15, CIPK16, CIPK17, CIPK18, CIPK19, CIPK2, CIPK20, CIPK21, CIPK22, CIPK23, CIPK25, CIPK26, CIPK3, CIPK4, CIPK5, CIPK7, CIPK8, CIPK9, SIP1, SIP3, SIP4,
SOS2, SR1
